Gut microbiome atlas model msp_1120: beta-Alanine metabolism
Organism: unclassified Roseburia (metagenomic species pangenome msp_1120)
3 reactions.
The model file names no subsystems; reactions are grouped by the subsystem or pathway that their identifiers have in BiGG, VMH, KEGG or MetaCyc, so a group may be only a fragment of its pathway.

- L-Aspartate + H+ → CO2 + beta-Alanine in the cytosol. L-Aspartate 1-carboxy-lyase (EC 4.1.1.11, 4.1.1.15), no gene assigned.
- ATP + beta-Alanine + Pantoate → PPi + AMP + PAN in the cytosol. (R)-Pantoate:beta-alanine ligase (AMP-forming) (EC 6.3.2.1), no gene assigned.
- H2O + NAD + 3-Aminopropanal → NADH + 2 H+ + beta-Alanine in the cytosol. beta-Aminopropion aldehyde:NAD+ oxidoreductase (EC 1.2.1.3), no gene assigned.